Lipoic acid metabolism - Larus michahellis (yellow-legged gull)
KEGG pathway lmic00785
Organism: Larus michahellis (yellow-legged gull) (Eukaryotes > Animals > Birds > other Neoaves)
Projected from a reference pathway through KEGG orthologs, so not all of it need apply to this organism.
Only part of this genome's gene assignments is listed here.
Class: Metabolism > Metabolism of cofactors and vitamins

Pyruvate oxidation, pyruvate => acetyl-CoA (module M00307, complete in this genome)
(1) Pyruvate + Thiamin diphosphate => 2-(alpha-Hydroxyethyl)thiamine diphosphate. Pyruvate + Thiamin diphosphate <=> 2-(alpha-Hydroxyethyl)thiamine diphosphate + CO2 (R00014, EC 1.2.4.1). Catalysed by pyruvate dehydrogenase E1 component subunit alpha: PDHA1 (141750416); pyruvate dehydrogenase E1 component subunit beta: PDHB (141749589).
(2) 2-(alpha-Hydroxyethyl)thiamine diphosphate + Enzyme N6-(lipoyl)lysine <=> [Dihydrolipoyllysine-residue acetyltransferase] S-acetyldihydrolipoyllysine + Thiamin diphosphate (R03270, EC 1.2.4.1). Catalysed by pyruvate dehydrogenase E1 component subunit alpha: PDHA1; pyruvate dehydrogenase E1 component subunit beta: PDHB.
(3) [Dihydrolipoyllysine-residue acetyltransferase] S-acetyldihydrolipoyllysine => Acetyl-CoA + Enzyme N6-(dihydrolipoyl)lysine. Acetyl-CoA + Enzyme N6-(dihydrolipoyl)lysine <=> CoA + [Dihydrolipoyllysine-residue acetyltransferase] S-acetyldihydrolipoyllysine (R02569, EC 2.3.1.12). Catalysed by pyruvate dehydrogenase E2 component (dihydrolipoyllysine-residue acetyltransferase): DLAT (141732328).
  Alternative to steps 1-3: Pyruvate => Acetyl-CoA. Pyruvate + CoA + NAD+ <=> Acetyl-CoA + CO2 + NADH + H+ (R00209, EC 1.2.1.104). Catalysed by pyruvate dehydrogenase E1 component subunit alpha: PDHA1; pyruvate dehydrogenase E1 component subunit beta: PDHB; dihydrolipoyl dehydrogenase: DLD (141741617); pyruvate dehydrogenase E2 component (dihydrolipoyllysine-residue acetyltransferase): DLAT.
(4) Enzyme N6-(dihydrolipoyl)lysine <=> Enzyme N6-(lipoyl)lysine. Enzyme N6-(dihydrolipoyl)lysine + NAD+ <=> Enzyme N6-(lipoyl)lysine + NADH + H+ (R07618, EC 1.8.1.4). Catalysed by dihydrolipoyl dehydrogenase: DLD.

Glycine cleavage system (module M00621, complete in this genome)
(1) Glycine + Lipoylprotein <=> [Protein]-S8-aminomethyldihydrolipoyllysine + CO2 (R03425, EC 1.4.4.2). Catalysed by glycine cleavage system P protein (glycine dehydrogenase): GLDC (141736357).
(2) [Protein]-S8-aminomethyldihydrolipoyllysine + Tetrahydrofolate <=> Dihydrolipoylprotein + 5,10-Methylenetetrahydrofolate + Ammonia (R04125, EC 2.1.2.10). Catalysed by glycine cleavage system T protein (aminomethyltransferase): AMT (141749317).
(3) Dihydrolipoylprotein <=> Lipoylprotein. Dihydrolipoylprotein + NAD+ <=> Lipoylprotein + NADH + H+ (R03815, EC 1.8.1.4). Catalysed by dihydrolipoyl dehydrogenase: DLD.
(4) From the substrate of step 2: Glycine + Tetrahydrofolate => Ammonia + 5,10-Methylenetetrahydrofolate. Glycine + Tetrahydrofolate + NAD+ <=> 5,10-Methylenetetrahydrofolate + Ammonia + CO2 + NADH + H+ (R01221, EC 1.4.1.27). Catalysed by glycine cleavage system P protein (glycine dehydrogenase): GLDC; dihydrolipoyl dehydrogenase: DLD; glycine cleavage system T protein (aminomethyltransferase): AMT; glycine cleavage system H protein: GCSH (141741791).

Lipoic acid biosynthesis, animals and bacteria, octanoyl-ACP => dihydrolipoyl-H => dihydrolipoyl-E2 (module M00883, complete in this genome)
(1) Octanoyl-[acp] => [Glycine cleavage system H]-N6-octanoyl-L-lysine. Octanoyl-[acp] + Glycine cleavage system H <=> [Glycine cleavage system H]-N6-octanoyl-L-lysine + Acyl-carrier protein (R12428, EC 2.3.1.181). Catalysed by lipoyl(octanoyl) transferase 2: LIPT2 (141737489).
(2) [Glycine cleavage system H]-N6-octanoyl-L-lysine => Dihydrolipoylprotein. [Glycine cleavage system H]-N6-octanoyl-L-lysine + [Fe-S] cluster scaffold protein carrying a [4Fe-4S]2+ cluster + 2 S-Adenosyl-L-methionine + 2 Reduced [2Fe-2S] ferredoxin + 8 H+ <=> Dihydrolipoylprotein + [Fe-S] cluster scaffold protein + 2 Hydrogen sulfide + 4 Fe2+ + 2 L-Methionine + 2 5'-Deoxyadenosine + 2 Oxidized [2Fe-2S] ferredoxin (R12424, EC 2.8.1.8). Catalysed by lipoyl synthase: LIAS (141743516).
(3) Dihydrolipoylprotein => Enzyme N6-(dihydrolipoyl)lysine. Dihydrolipoylprotein + Lipoyl-carrier protein E2 <=> Glycine cleavage system H + Enzyme N6-(dihydrolipoyl)lysine (R12432, EC 2.3.1.204). Catalysed by lipoyltransferase 1: LIPT1 (141751708).

Lipoic acid biosynthesis, plants and bacteria, octanoyl-ACP => dihydrolipoyl-E2/H (module M00881, partly present)
(1) Octanoyl-[acp] => [Lipoyl-carrier protein E2]-N6-octanoyl-L-lysine. Octanoyl-[acp] + Lipoyl-carrier protein E2 <=> [Lipoyl-carrier protein E2]-N6-octanoyl-L-lysine + Acyl-carrier protein (R12427, EC 2.3.1.181). Catalysed by lipoyltransferase 1: LIPT1.
(2) [Lipoyl-carrier protein E2]-N6-octanoyl-L-lysine => Enzyme N6-(dihydrolipoyl)lysine. [Lipoyl-carrier protein E2]-N6-octanoyl-L-lysine + [Fe-S] cluster scaffold protein carrying a [4Fe-4S]2+ cluster + 2 S-Adenosyl-L-methionine + 2 Reduced [2Fe-2S] ferredoxin + 8 H+ <=> Enzyme N6-(dihydrolipoyl)lysine + [Fe-S] cluster scaffold protein + 2 Hydrogen sulfide + 4 Fe2+ + 2 L-Methionine + 2 5'-Deoxyadenosine + 2 Oxidized [2Fe-2S] ferredoxin (R12423, EC 2.8.1.8). Catalysed by lipoyl synthase: LIAS.
(3) From the substrate of step 1: Octanoyl-[acp] => [Glycine cleavage system H]-N6-octanoyl-L-lysine. Reaction R12428 (LIPT2), as in step 1 of module M00883.
(4) [Glycine cleavage system H]-N6-octanoyl-L-lysine => Dihydrolipoylprotein. Reaction R12424 (LIAS), as in step 2 of module M00883.

Further reactions
  Links Enzyme N6-(dihydrolipoyl)lysine + 2-Methylpropanoyl-CoA and [Dihydrolipoyllysine-residue (2-methylpropanoyl)transferase] S-(2-methylpropanoyl)dihydrolipoyllysine. 2-Methylpropanoyl-CoA + Enzyme N6-(dihydrolipoyl)lysine <=> CoA + [Dihydrolipoyllysine-residue (2-methylpropanoyl)transferase] S-(2-methylpropanoyl)dihydrolipoyllysine (R02662, EC 2.3.1.168). Catalysed by 2-oxoisovalerate dehydrogenase E2 component (dihydrolipoyl transacylase): DBT (141747165).
  Links Enzyme N6-(dihydrolipoyl)lysine + (S)-2-Methylbutanoyl-CoA and [Dihydrolipoyllysine-residue (2-methylpropanoyl)transferase] S-(2-methylbutanoyl)dihydrolipoyllysine. (S)-2-Methylbutanoyl-CoA + Enzyme N6-(dihydrolipoyl)lysine <=> CoA + [Dihydrolipoyllysine-residue (2-methylpropanoyl)transferase] S-(2-methylbutanoyl)dihydrolipoyllysine (R03174, EC 2.3.1.168). Catalysed by 2-oxoisovalerate dehydrogenase E2 component (dihydrolipoyl transacylase): DBT.
  Links Enzyme N6-(dihydrolipoyl)lysine + 3-Methylbutanoyl-CoA and [Dihydrolipoyllysine-residue (2-methylpropanoyl)transferase] S-(3-methylbutanoyl)dihydrolipoyllysine. 3-Methylbutanoyl-CoA + Enzyme N6-(dihydrolipoyl)lysine <=> CoA + [Dihydrolipoyllysine-residue (2-methylpropanoyl)transferase] S-(3-methylbutanoyl)dihydrolipoyllysine (R04097, EC 2.3.1.168). Catalysed by 2-oxoisovalerate dehydrogenase E2 component (dihydrolipoyl transacylase): DBT.
  2-Oxoglutarate + Thiamin diphosphate => 3-Carboxy-1-hydroxypropyl-ThPP. 2-Oxoglutarate + Thiamin diphosphate <=> 3-Carboxy-1-hydroxypropyl-ThPP + CO2 (R00621, EC 1.2.4.2). Catalysed by 2-oxoglutarate dehydrogenase E1 component: OGDH (141733294), OGDHL (141744868).
  3-Carboxy-1-hydroxypropyl-ThPP + Enzyme N6-(lipoyl)lysine <=> [Dihydrolipoyllysine-residue succinyltransferase] S-succinyldihydrolipoyllysine + Thiamin diphosphate (R03316, EC 1.2.4.2). Catalysed by 2-oxoglutarate dehydrogenase E1 component: OGDH, OGDHL.
  Links Thiamin diphosphate + 3-Methyl-2-oxobutanoic acid and 2-Methyl-1-hydroxypropyl-ThPP. 3-Methyl-2-oxobutanoic acid + Thiamin diphosphate <=> 2-Methyl-1-hydroxypropyl-ThPP + CO2 (R07599, EC 1.2.4.4). Catalysed by 2-oxoisovalerate dehydrogenase E1 component subunit alpha: BCKDHA (141734976); 2-oxoisovalerate dehydrogenase E1 component subunit beta: BCKDHB (141741201).
  Links 2-Methyl-1-hydroxypropyl-ThPP + Enzyme N6-(lipoyl)lysine and Thiamin diphosphate + [Dihydrolipoyllysine-residue (2-methylpropanoyl)transferase] S-(2-methylpropanoyl)dihydrolipoyllysine. 2-Methyl-1-hydroxypropyl-ThPP + Enzyme N6-(lipoyl)lysine <=> [Dihydrolipoyllysine-residue (2-methylpropanoyl)transferase] S-(2-methylpropanoyl)dihydrolipoyllysine + Thiamin diphosphate (R07600, EC 1.2.4.4). Catalysed by 2-oxoisovalerate dehydrogenase E1 component subunit alpha: BCKDHA; 2-oxoisovalerate dehydrogenase E1 component subunit beta: BCKDHB.
  Links Thiamin diphosphate + 4-Methyl-2-oxopentanoate and 3-Methyl-1-hydroxybutyl-ThPP. 4-Methyl-2-oxopentanoate + Thiamin diphosphate <=> 3-Methyl-1-hydroxybutyl-ThPP + CO2 (R07601, EC 1.2.4.4). Catalysed by 2-oxoisovalerate dehydrogenase E1 component subunit alpha: BCKDHA; 2-oxoisovalerate dehydrogenase E1 component subunit beta: BCKDHB.
  Links 3-Methyl-1-hydroxybutyl-ThPP + Enzyme N6-(lipoyl)lysine and Thiamin diphosphate + [Dihydrolipoyllysine-residue (2-methylpropanoyl)transferase] S-(3-methylbutanoyl)dihydrolipoyllysine. 3-Methyl-1-hydroxybutyl-ThPP + Enzyme N6-(lipoyl)lysine <=> [Dihydrolipoyllysine-residue (2-methylpropanoyl)transferase] S-(3-methylbutanoyl)dihydrolipoyllysine + Thiamin diphosphate (R07602, EC 1.2.4.4). Catalysed by 2-oxoisovalerate dehydrogenase E1 component subunit alpha: BCKDHA; 2-oxoisovalerate dehydrogenase E1 component subunit beta: BCKDHB.
  Links Thiamin diphosphate + (S)-3-Methyl-2-oxopentanoic acid and 2-Methyl-1-hydroxybutyl-ThPP. (S)-3-Methyl-2-oxopentanoic acid + Thiamin diphosphate <=> 2-Methyl-1-hydroxybutyl-ThPP + CO2 (R07603, EC 1.2.4.4). Catalysed by 2-oxoisovalerate dehydrogenase E1 component subunit alpha: BCKDHA; 2-oxoisovalerate dehydrogenase E1 component subunit beta: BCKDHB.
  Links 2-Methyl-1-hydroxybutyl-ThPP + Enzyme N6-(lipoyl)lysine and Thiamin diphosphate + [Dihydrolipoyllysine-residue (2-methylpropanoyl)transferase] S-(2-methylbutanoyl)dihydrolipoyllysine. 2-Methyl-1-hydroxybutyl-ThPP + Enzyme N6-(lipoyl)lysine <=> [Dihydrolipoyllysine-residue (2-methylpropanoyl)transferase] S-(2-methylbutanoyl)dihydrolipoyllysine + Thiamin diphosphate (R07604, EC 1.2.4.4). Catalysed by 2-oxoisovalerate dehydrogenase E1 component subunit alpha: BCKDHA; 2-oxoisovalerate dehydrogenase E1 component subunit beta: BCKDHB.
  Thiamin diphosphate + 2-Oxoadipate => 4-Carboxy-1-hydroxybutyryl-ThPP. 2-Oxoadipate + Thiamin diphosphate <=> 4-Carboxy-1-hydroxybutyryl-ThPP + CO2 (R13166, EC 1.2.4.-). Catalysed by 2-oxoadipate dehydrogenase E1 component: DHTKD1 (141738099).
  4-Carboxy-1-hydroxybutyryl-ThPP + Enzyme N6-(lipoyl)lysine <=> [Dihydrolipoyllysine-residue succinyltransferase] S-glutaryldihydrolipoyllysine + Thiamin diphosphate (R13167, EC 1.2.4.-). Catalysed by 2-oxoadipate dehydrogenase E1 component: DHTKD1.
  [Dihydrolipoyllysine-residue succinyltransferase] S-glutaryldihydrolipoyllysine => Enzyme N6-(dihydrolipoyl)lysine + Glutaryl-CoA. Glutaryl-CoA + Enzyme N6-(dihydrolipoyl)lysine <=> CoA + [Dihydrolipoyllysine-residue succinyltransferase] S-glutaryldihydrolipoyllysine (R02571, EC 2.3.1.61). Catalysed by 2-oxoglutarate dehydrogenase E2 component (dihydrolipoamide succinyltransferase): DLST (141742600).
  [Dihydrolipoyllysine-residue succinyltransferase] S-succinyldihydrolipoyllysine => Succinyl-CoA + Enzyme N6-(dihydrolipoyl)lysine. Succinyl-CoA + Enzyme N6-(dihydrolipoyl)lysine <=> CoA + [Dihydrolipoyllysine-residue succinyltransferase] S-succinyldihydrolipoyllysine (R02570, EC 2.3.1.61). Catalysed by 2-oxoglutarate dehydrogenase E2 component (dihydrolipoamide succinyltransferase): DLST.
  Lipoyl-AMP => Enzyme N6-(lipoyl)lysine. Lipoyl-AMP + Lipoyl-carrier protein E2 <=> Enzyme N6-(lipoyl)lysine + AMP (R12450). Catalysed by lipoyltransferase 1: LIPT1.

Modules complete in this genome
  Glycine cleavage system (M00621)
  Pyruvate oxidation, pyruvate => acetyl-CoA (M00307)
  Lipoic acid biosynthesis, eukaryotes, octanoyl-ACP => dihydrolipoyl-H (M00882)
  Lipoic acid biosynthesis, animals and bacteria, octanoyl-ACP => dihydrolipoyl-H => dihydrolipoyl-E2 (M00883)
